Organism: Sorghum bicolor
Source: MapMan bin assignment (PLAZA 5.0)

Genes assigned to this bin (1):
- LOC110430997 (oxygen-evolving enhancer protein 1, chloroplastic)

MapMan bin: Photosynthesis > photophosphorylation > photosystem II > PS-II complex > oxygen-evolving center (OEC) extrinsic components > component OEC33/PsbO
Identifier: 1.1.1.2.2.1
Parent bin: Photosynthesis > photophosphorylation > photosystem II > PS-II complex > oxygen-evolving center (OEC) extrinsic components
